Organism: Gossypium hirsutum
Source: MapMan bin assignment (PLAZA 5.0)

Genes assigned to this bin (2):
- Gohir.A12G049000
- Gohir.D12G047700

MapMan bin: RNA processing > RNA 3'-end processing > snRNA maturation > DSP snRNA processing complex > component DSP1
Identifier: 16.3.2.1.1
Parent bin: RNA processing > RNA 3'-end processing > snRNA maturation > DSP snRNA processing complex
